Organism: Amycolatopsis pretoriensis. Proteins placed by automatic annotation (unreviewed entries).

Sub-pathway: L-homocysteine from S-adenosyl-L-homocysteine
Step 1 of 1: adenosylhomocysteinase (EC 3.13.2.1). Genes: ahcY (SAMN05421837_102120, A0A1H5QB16), ahcY (SAMN05421837_103574, A0A1H5QP45)
  S-adenosyl-L-homocysteine + H2O = L-homocysteine + adenosine [RHEA:21708]

Pathway: L-homocysteine biosynthesis (amino-acid biosynthesis) in Amycolatopsis pretoriensis.
